DTTP biosynthesis in Klebsiella michiganensis KCTC 1686

Class: Pyrimidine metabolism. Proteins placed by automatic annotation (unreviewed entries).

Member: thymidylate synthase (EC 2.1.1.45). Genes: thyA (KOX_01605, A0A0H3GXY4)
  dUMP + (6R)-5,10-methylene-5,6,7,8-tetrahydrofolate = 7,8-dihydrofolate + dTMP [RHEA:12104]
